AGORA2 Eggerthella lenta CC86D54: Glyoxylate and dicarboxylate metabolism
Organism: Eggerthella lenta CC86D54
7 reactions and 52 genes.

1. 2-Hydroxy-3-oxoadipate glyoxylate-lyase (carboxylating)
   2-Hydroxy-3-oxoadipate + CO2 <=> 2-Oxoglutarate + glyoxylate + H+  (cytosol)
   Genes: Eggerthella_lenta_CC86D54.CDS.888 or Eggerthella_lenta_CC86D54.CDS.888_CDS

2. Glyoxylate Oxidase
   glyoxylate + H2O + NAD+ => 2 H+ + NADH + oxalate(2-)  (cytosol)
   Genes: Eggerthella_lenta_CC86D54.CDS.2755 or Eggerthella_lenta_CC86D54.CDS.2755_CDS
   MetaNetX MNXR100304

3. Formate Dehydrogenase, EC 1.2.1.2
   Formate + NAD+ => CO2 + NADH  (cytosol)
   Genes: (Eggerthella_lenta_CC86D54.CDS.1142 or Eggerthella_lenta_CC86D54.CDS.1141_CDS or Eggerthella_lenta_CC86D54.CDS.1141 or Eggerthella_lenta_CC86D54.CDS.1142_CDS) or (Eggerthella_lenta_CC86D54.CDS.25 or Eggerthella_lenta_CC86D54.CDS.25_CDS) or (Eggerthella_lenta_CC86D54.CDS.958_CDS or Eggerthella_lenta_CC86D54.CDS.1304_CDS or Eggerthella_lenta_CC86D54.CDS.2565 or Eggerthella_lenta_CC86D54.CDS.2588 or Eggerthella_lenta_CC86D54.CDS.1316 or Eggerthella_lenta_CC86D54.CDS.833 or Eggerthella_lenta_CC86D54.CDS.1994 or Eggerthella_lenta_CC86D54.CDS.2323 or Eggerthella_lenta_CC86D54.CDS.3071 or Eggerthella_lenta_CC86D54.CDS.958 or Eggerthella_lenta_CC86D54.CDS.1286_CDS or Eggerthella_lenta_CC86D54.CDS.2072 or Eggerthella_lenta_CC86D54.CDS.437 or Eggerthella_lenta_CC86D54.CDS.2072_CDS or Eggerthella_lenta_CC86D54.CDS.2601 or Eggerthella_lenta_CC86D54.CDS.1286 or Eggerthella_lenta_CC86D54.CDS.2601_CDS or Eggerthella_lenta_CC86D54.CDS.809_CDS or Eggerthella_lenta_CC86D54.CDS.809 or Eggerthella_lenta_CC86D54.CDS.2565_CDS or Eggerthella_lenta_CC86D54.CDS.1304 or Eggerthella_lenta_CC86D54.CDS.2323_CDS or Eggerthella_lenta_CC86D54.CDS.1316_CDS or Eggerthella_lenta_CC86D54.CDS.1628 or Eggerthella_lenta_CC86D54.CDS.2588_CDS or Eggerthella_lenta_CC86D54.CDS.437_CDS or Eggerthella_lenta_CC86D54.CDS.3071_CDS or Eggerthella_lenta_CC86D54.CDS.833_CDS or Eggerthella_lenta_CC86D54.CDS.1994_CDS or Eggerthella_lenta_CC86D54.CDS.1628_CDS) or (Eggerthella_lenta_CC86D54.CDS.1137 or Eggerthella_lenta_CC86D54.CDS.1137_CDS)
   Rhea 15988; KEGG R00519; MetaNetX MNXR99475

4. Glycoaldehyde:CO2 ligase, EC 4.1.1.40
   CO2 + glycolaldehyde => H+ + 3-hydroxypyruvate  (cytosol)
   Genes: Eggerthella_lenta_CC86D54.CDS.586 or Eggerthella_lenta_CC86D54.CDS.2831 or Eggerthella_lenta_CC86D54.CDS.2831_CDS or Eggerthella_lenta_CC86D54.CDS.586_CDS
   MetaNetX MNXR3013

5. Glycerate Kinase, EC 2.7.1.165, 2.7.1.31
   ATP + D-glycerate => D-Glycerate 2-phosphate + ADP + H+  (cytosol)
   Genes: Eggerthella_lenta_CC86D54.CDS.870_CDS or Eggerthella_lenta_CC86D54.CDS.870
   KEGG R08572; MetaNetX MNXR100329

6. Phosphoglycolate Phosphatase, EC 3.1.3.18
   2-phosphonatoglycolate(3-) + H2O => glycolate + phosphate  (cytosol)
   Genes: Eggerthella_lenta_CC86D54.CDS.771_CDS or Eggerthella_lenta_CC86D54.CDS.771
   MetaNetX MNXR4193

7. L(+)-tartrate dehydratase, EC 4.2.1.32
   L-tartrate => H2O + Oxaloacetate  (cytosol)
   Genes: Eggerthella_lenta_CC86D54.CDS.297_CDS or Eggerthella_lenta_CC86D54.CDS.297
   MetaNetX MNXR8544